# Sulfur relay system - Paenibacillus sabinae
KEGG pathway psab04122
Organism: Paenibacillus sabinae (Prokaryotes > Bacteria > Bacilli > Paenibacillus)
Derived from the reference map by orthology, which does not show that the pathway is active here.
Class: Genetic Information Processing > Folding, sorting and degradation

Ubiquitin and ubiquitin-like proteins (Ubls) are signalling messengers that control many cellular functions, such as cell proliferation, apoptosis, and DNA repair. It is suggested that Ub-protein modification evolved from prokaryotic sulfurtransfer systems. Molybdenum cofactor (Moco) and thiamin are sulfur-containing cofactors whose biosynthesis includes a key sulfur transfer step that uses unique sulfur carrier proteins, MoaD and ThiS. Ubiquitin, MoaD, and ThiS are all structurally related proteins whose C-termini are activated through adenylation by homologous E1-like enzymes. s2T biosynthesis may share similar chemistry with Moco and thiamin synthesis. In Saccharomyces cerevisiae, Urm1 and Uba4 function as part of a ubl protein conjugation system, though they have sequence homology to bacterial sulfur-transfer enzymes and the ability to function in sulfur transfer.

Interactions and regulation (reference wiring, genes placed by orthology):
- PSAB_17555 [iscS]/PSAB_18050 [iscS] activates PSAB_11760 [TST].
- PSAB_08420 [moaX] binds PSAB_13980 [moeB]/PSAB_18735 [moeB]/PSAB_02820 [moeZR].
- PSAB_08420 [moaX] activates PSAB_08420 [moaX].
- PSAB_17555 [iscS]/PSAB_18050 [iscS] activates PSAB_13980 [moeB]/PSAB_18735 [moeB]/PSAB_02820 [moeZR].
- PSAB_17555 [iscS]/PSAB_18050 [iscS] activates PSAB_17550 [thiI].

Genes:
- PSAB_17555: class V aminotransferase [K04487; EC 2.8.1.7]
- PSAB_18050: class V aminotransferase [K04487; EC 2.8.1.7]
- PSAB_11760: 3-mercaptopyruvate sulfurtransferase [K01011; EC 2.8.1.1, 2.8.1.2]
- PSAB_18075: tRNA (5-methylaminomethyl-2-thiouridylate)-methyltransferase [K00566; EC 2.8.1.13]
- moaA (PSAB_06930): molybdenum cofactor biosynthesis protein A [K03639; EC 4.1.99.22]
- moaA (PSAB_11950): molybdenum cofactor biosynthesis protein A [K03639; EC 4.1.99.22]
- moaA (PSAB_22625): molybdenum cofactor biosynthesis protein A [K03639; EC 4.1.99.22]
- PSAB_08420: molybdopterin converting factor subunit 1 [K21142; EC 2.8.1.12]
- PSAB_13980: molybdopterin/thiamine biosynthesis protein [K21029; EC 2.7.7.80]
- PSAB_18735: UBA/THIF-type NAD/FAD binding protein [K21029; EC 2.7.7.80]
- PSAB_02820: molybdopterin and thiamine biosynthesis family dinucleotide-utilizing protein [K21147; EC 2.7.7.80, 2.7.7.-, 2.8.1.11, 2.8.1.-]
- PSAB_05040: molybdenum cofactor biosynthesis protein C [K03637; EC 4.6.1.17]
- PSAB_05045: molybdenum cofactor synthesis domain-containing protein [K03831; EC 2.7.7.75]
- PSAB_14260: molybdenum cofactor synthesis domain-containing protein [K03638; EC 2.7.7.75]
- PSAB_17550: tRNA sulfurtransferase [K03151; EC 2.8.1.4]
- PSAB_08635: sulfur carrier protein ThiS [K03154]
